Organism: Arthrobacter pityocampae. Proteins placed by automatic annotation (unreviewed entries).

Sub-pathway: acetyl-CoA from acetate
Step 1 of 2: acetate kinase (EC 2.7.2.1). Genes: ackA (C4K88_11800, A0A2S5IV59)
  acetate + ATP = acetyl phosphate + ADP [RHEA:11352]
Step 2 of 2: phosphate acetyltransferase (EC 2.3.1.8). Genes: C4K88_11795 (A0A2S5IV46)
  acetyl-CoA + phosphate = acetyl phosphate + CoA [RHEA:19521]

Pathway: acetyl-CoA biosynthesis (metabolic intermediate biosynthesis) in Arthrobacter pityocampae.
